Pathway: Ubiquinone and other terpenoid-quinone biosynthesis - Fervidibacillus halotolerans
KEGG pathway fhl00130
Organism: Fervidibacillus halotolerans (Prokaryotes > Bacteria > Bacilli > Fervidibacillus)
Genes are placed on KEGG's reference pathway by orthology. The organism may not use every step.
Only part of this genome's gene assignments is listed here.
Class: Metabolism > Metabolism of cofactors and vitamins

Ubiquinone (UQ), also called coenzyme Q, and plastoquinone (PQ) are electron carriers in oxidative phosphorylation and photosynthesis, respectively. The quinoid nucleus of ubiquinone is derived from the shikimate pathway; 4-hydroxybenzoate is directly formed from chorismate in bacteria, while it can be formed from either chorismate or tyrosine in yeast. The following biosynthesis of terpenoid moiety involves reactions of prenylation, decarboxylation, and three hydroxylations alternating with three methylations. The order of these reactions are somewhat different between bacteria and yeast. Phylloquinone (vitamin K1), menaquinone (vitamin K2), and tocopherol (vitamin E) are fat-soluble vitamins. Phylloquinone is a compound present in all photosynthetic plants serving as a cofactor for photosystem I-mediated electron transport. Menaquinone is an obligatory component of the electron-transfer pathway in bacteria.

## Menaquinone biosynthesis, chorismate (+ polyprenyl-PP) => menaquinol (module M00116, complete in this genome)
1) Chorismate <=> Isochorismate (R01717, EC 5.4.4.2). Catalysed by menaquinone-specific isochorismate synthase: OE105_09235.
2) Isochorismate => 2-Succinyl-5-enolpyruvyl-6-hydroxy-3-cyclohexene-1-carboxylate. Isochorismate + 2-Oxoglutarate <=> 2-Succinyl-5-enolpyruvyl-6-hydroxy-3-cyclohexene-1-carboxylate + CO2 (R08165, EC 2.2.1.9). Catalysed by 2-succinyl-5-enolpyruvyl-6-hydroxy-3-cyclohexene-1-carboxylate synthase: menD (OE105_09230).
3) 2-Succinyl-5-enolpyruvyl-6-hydroxy-3-cyclohexene-1-carboxylate => (1R,6R)-6-Hydroxy-2-succinylcyclohexa-2,4-diene-1-carboxylate. 2-Succinyl-5-enolpyruvyl-6-hydroxy-3-cyclohexene-1-carboxylate <=> (1R,6R)-6-Hydroxy-2-succinylcyclohexa-2,4-diene-1-carboxylate + Pyruvate (R08166, EC 4.2.99.20). Catalysed by 2-succinyl-6-hydroxy-2,4-cyclohexadiene-1-carboxylate synthase: menH (OE105_09225).
4) (1R,6R)-6-Hydroxy-2-succinylcyclohexa-2,4-diene-1-carboxylate => 2-Succinylbenzoate. 2-Succinylbenzoate + H2O <=> (1R,6R)-6-Hydroxy-2-succinylcyclohexa-2,4-diene-1-carboxylate (R04031, EC 4.2.1.113). Catalysed by o-succinylbenzoate synthase: menC (OE105_05000).
5) 2-Succinylbenzoate => 2-Succinylbenzoyl-CoA. Reaction R04030.
6) 2-Succinylbenzoyl-CoA <=> 1,4-Dihydroxy-2-naphthoyl-CoA. 2-Succinylbenzoyl-CoA <=> 1,4-Dihydroxy-2-naphthoyl-CoA + H2O (R07263, EC 4.1.3.36). Catalysed by naphthoate synthase: menB (OE105_09220).
7) 1,4-Dihydroxy-2-naphthoyl-CoA => 1,4-Dihydroxy-2-naphthoate. 1,4-Dihydroxy-2-naphthoyl-CoA + H2O <=> 1,4-Dihydroxy-2-naphthoate + CoA (R07262, EC 3.1.2.28). Catalysed by 1,4-dihydroxy-2-naphthoyl-CoA hydrolase: OE105_09515.
8) 1,4-Dihydroxy-2-naphthoate + all-trans-Polyprenyl diphosphate => Demethylmenaquinol. Reaction R10757.
9) Demethylmenaquinol => Menaquinol. Reaction R09736.

## Modules complete in this genome
- Menaquinone biosynthesis, chorismate (+ polyprenyl-PP) => menaquinol (M00116)
